Pseudomonas_syringae_pv._aesculi_str._2250_SEED_model (yw595/SEED): Cysteine and methionine metabolism
Organism: Pseudomonas amygdali pv. aesculi str. 2250
21 reactions and 23 genes.
The model file names no subsystems; reactions are grouped by the subsystem or pathway that their identifiers have in BiGG, VMH, KEGG or MetaCyc, so a group may be only a fragment of its pathway.

reaction | equation | compartment | EC | gene rule | PMID
serine O-acetyltransferase | Acetyl-CoA + L-Serine -> CoA + O-Acetyl-L-serine | cytosol | 2.3.1.30 | (peg.3780) or (peg.4109) or (peg.2948 and peg.2949) | -
O3-Acetyl-L-serine acetate-lyase (adding hydrogen sulfide) | H2S + O-Acetyl-L-serine -> Acetate + H+ + L-Cysteine | cytosol | 2.5.1.65 | (peg.4901) or (peg.2012) | -
O-Acetyl-L-homoserine acetate-lyase (adding methanethiol) | H2S2O3 + O-Acetyl-L-homoserine + trdrd <-> Acetate + Sulfite + Homocysteine + trdox | cytosol | 2.5.1.49 | peg.3234 | -
5-Methyltetrahydropteroyltri-L-glutamate:L-homocysteine | Homocysteine + 5-Methyltetrahydropteroyltri-L-glutamate <-> L-Methionine + Tetrahydropteroyltri-L-glutamate | cytosol | 2.1.1.14 | (peg.4337) or (peg.1368) | -
ATP:L-methione S-adenosyltransferase | H2O + ATP + L-Methionine -> Phosphate + PPi + S-Adenosyl-L-methionine | cytosol | 2.5.1.6 | peg.803 | -
S-Adenosyl-L-methionine carboxy-lyase | S-Adenosyl-L-methionine + H+ -> CO2 + S-Adenosylmethioninamine | cytosol | 4.1.1.50 | peg.4654 | -
S-Adenosylmethioninamine:putrescine 3-aminopropyltransferase | Putrescine + S-Adenosylmethioninamine <-> H+ + 5-Methylthioadenosine + Spermidine | cytosol | 2.5.1.16 | peg.3452 | -
5'-Methylthioadenosine:orthophosphate | Phosphate + H+ + 5-Methylthioadenosine <-> Adenine + methylthioribose-1-phosphate | cytosol | 2.4.2.28 | peg.1392 | -
5-Methylthio-5-deoxy-D-ribose-1-phosphate ketol-isomerase | methylthioribose-1-phosphate <-> methylthioribulose-1-phosphate | cytosol | 5.3.1.23 | peg.2064 | -
S-Methyl-5-thio-D-ribulose-1-phosphate hydro-lyase | methylthioribulose-1-phosphate -> H2O + 2,3-diketo5-methylthio-1-phosphopentane | cytosol | 4.2.1.109 | peg.3442 | -
S-Adenosyl-L-methionine:L-homocysteine S-methyltransferase | S-Adenosyl-L-methionine + Homocysteine -> S-Adenosyl-homocysteine + L-Methionine + H+ | cytosol | 2.1.1.10 | peg.2254 | -
S-Adenosyl-L-homocysteine hydrolase | H2O + S-Adenosyl-homocysteine <-> Homocysteine + Adenosine | cytosol | 3.3.1.1 | peg.1779 | -
O-Succinyl-L-homoserine succinate-lyase (adding cysteine) | H2S + O-Succinyl-L-homoserine <-> Succinate + H+ + Homocysteine | cytosol | 2.5.1.48 | peg.3234 | -
5-Methyltetrahydrofolate:L-homocysteine S-methyltransferase | Homocysteine + 5-Methyltetrahydrofolate <-> L-Methionine + Tetrahydrofolate | cytosol | 2.1.1.14 | peg.2608 | -
L-methionine:oxidized-thioredoxin S-oxidoreductase | H2O + L-Methionine + trdox <-> L-Methionine S-oxide + trdrd | cytosol | 1.8.4.13 | peg.2403 | -
L-Cysteine L-homocysteine-lyase (deaminating) | H2O + L-Cysteine -> NH3 + Pyruvate + H2S | cytosol | 4.4.1.1 | peg.426 | -
O-Acetyl-L-homoserine acetate-lyase (adding methanethiol) | H2S + O-Acetyl-L-homoserine -> Acetate + H+ + Homocysteine | cytosol | 2.5.1.49 | peg.3234 | -
Acetyl-CoA:L-homoserine O-acetyltransferase | Acetyl-CoA + L-Homoserine -> CoA + O-Acetyl-L-homoserine | cytosol | 2.3.1.31 | peg.1765 | -
2,3-diketo-5-methylthiopentyl-1-phosphate enolase | H+ + 2-Hydroxy-3-keto-5-methylthiopentenyl-1-phosphate -> 2,3-diketo5-methylthio-1-phosphopentane | cytosol | 3.1.3.77 | peg.3444 | -
2-hydroxy-3-keto-5-methylthiopentenyl-1-phosphate phophatase | H2O + 2-Hydroxy-3-keto-5-methylthiopentenyl-1-phosphate -> Phosphate + H+ + 1,2-dihydroxy-3-keto-5-methylthiopentene | cytosol | 3.1.3.77 | peg.3444 | -
1,2-dihydroxy-5-(methylthio)pent-1-en-3-one:oxygen oxidoreductase | O2 + 1,2-dihydroxy-3-keto-5-methylthiopentene -> Formate + H+ + 4-methylthio 2-oxobutyrate | cytosol | 1.13.11.54 | peg.3443 | -

Genes: peg.3443, peg.3234, peg.4337, peg.1368, peg.3780, peg.4109, peg.2948, peg.2949, peg.4901, peg.2012, peg.3452, peg.426, peg.1765, peg.3444, peg.803, peg.4654, peg.1392, peg.1779, peg.2608, peg.2254, peg.2403, peg.3442, peg.2064